L-arginine degradation via AST pathway in Altericroceibacterium indicum

Class: Amino-acid degradation. Proteins placed by automatic annotation (unreviewed entries).

Sub-pathway: L-glutamate and succinate from L-arginine
Step 2 of 5: N-succinylarginine dihydrolase (EC 3.5.3.23). Genes: astB (GRI39_03020, A0A845A6M7)
  N(2)-succinyl-L-arginine + 2 H2O + 2 H(+) = N(2)-succinyl-L-ornithine + 2 NH4(+) + CO2 [RHEA:19533]
